RNA biosynthesis > RNA polymerase III-dependent transcription > TFIIIf transcription factor heterodimer > large subunit
Digitaria exilis, MapMan bin assignment (PLAZA 5.0)

Identifier: 15.4.6.2
Parent bin: RNA biosynthesis > RNA polymerase III-dependent transcription > TFIIIf transcription factor heterodimer

Genes assigned to this bin (6):
Dexi1A01G0015130, Dexi1B01G0014160, Dexi5A01G0034910, Dexi5B01G0034960, Dexi7A01G0004910, Dexi7B01G0005780
